# BnaCnng09530D targets

Organism: Brassica napus
Source: PlantRegMap
Method: promoter motif matches that lie in conserved elements or pass the FunTFBS conservation filter

Targets with a functional binding site (FunTFBS) (258):
BnaCnng45370D, BnaC06g27770D, BnaC01g44430D, BnaC06g17440D, BnaC09g02170D, BnaA10g04860D, BnaA04g19380D, BnaAnng05190D, BnaC01g36600D, BnaUnng01740D, BnaC09g40190D, BnaA05g16480D, BnaA03g43300D, BnaA05g31870D, BnaA01g23070D, BnaC03g23970D, BnaC04g21390D, BnaAnng17460D, BnaA07g26080D, BnaA03g28390D, BnaA09g09500D, BnaA10g11840D, BnaC06g40130D, BnaC07g40030D, BnaA08g13820D,
BnaA03g48900D, BnaA06g30720D, BnaC06g07120D, BnaA05g04290D, BNAA08G27180D, BnaC01g43240D, BnaC04g18750D, BnaC02g02990D, BnaA01g29190D, BnaC01g02630D, BnaA09g06900D, BnaA03g07210D, BnaC05g21120D, BnaC07g27640D, BnaA01g21060D, BnaA06g13980D, BnaAnng02550D, BnaA05g28270D, BnaC04g23300D, BnaC05g31900D, BnaA03g18570D, BnaA09g06300D, BnaC04g03580D, BNAA06G31270D, BnaC05g28930D,
BnaC06g18150D, BnaA07g26180D, BNAA06G06840D, BnaCnng21500D, BnaC04g21800D, BnaC01g14250D, BnaA09g31360D, BnaA05g00620D, BnaC08g12930D, BnaC06g34260D, BnaC05g42450D, BnaAnng03120D, BnaA07g12230D, BnaA07g26200D, BnaA02g16750D, BnaC08g13200D, BnaC06g27800D, BnaC01g37540D, BnaA08g13020D, BnaC08g41600D, BnaA05g27530D, BnaC05g48580D, BnaA04g00950D, BnaC05g11200D, BnaCnng30890D,
BnaA06g15490D, BnaA10g17020D, BnaA10g16920D, BnaCnng33960D, BnaA10g21670D, BnaA05g25650D, BnaC03g46930D, BnaC06g26570D, BnaA01g12530D, BnaC03g32410D, BnaC07g50590D, BnaC08g21910D, BnaC05g48460D, BnaC08g09430D, BnaA09g53110D, BnaC08g07730D, BnaA07g00700D, BnaC07g26760D, BnaC01g13000D, BnaCnng58650D, BnaA10g21660D, BnaA02g34760D, BnaA09g21070D, BnaC03g49430D, BnaA07g16700D,
BnaC05g38830D, BnaA07g18280D, BnaCnng13190D, BnaC03g04530D, BnaC06g06910D, BnaCnng44540D, BnaAnng00740D, BnaA09g28120D, BnaA09g11580D, BnaC03g73950D, BnaC04g33330D, BnaC06g27940D, BnaCnng62390D, BnaC08g30200D, BnaA07g24890D, BnaC03g46580D, BnaC03g33100D, BnaA06g10490D, BnaA03g52800D, BnaC05g01900D, BnaA01g07370D, BnaC01g33920D, BnaC09g48360D, BnaA01g35780D, BnaA01g01580D,
BnaA10g01360D, BnaC06g28200D, BnaAnng11290D, BnaC09g28190D, BnaA04g20070D, BnaC02g34030D, BnaC04g02790D, BnaA01g10970D, BnaAnng22580D, BnaA09g02720D, BnaA09g07350D, BnaC05g01400D, BnaC02g45460D, BnaC09g06400D, BnaC02g42670D, BnaC02g47770D, BNAC09G14830D, BnaC07g39110D, BnaC06g05680D, BnaA09g03210D, BNAC07G25350D, BnaC04g25920D, BnaAnng16850D, BnaA01g02150D, BnaCnng51900D,
BnaC08g46440D, BnaCnng13200D, BnaAnng26720D, BNAC05G45890D, BnaA03g53400D, BnaC04g30360D, BnaA08g29140D, BnaC04g08330D, BnaCnng23670D, BnaC09g37570D, BnaA09g00490D, BnaC01g15400D, BnaC05g50970D, BnaA07g20630D, BNAC06G15360D, BnaA09g04000D, BnaC01g44420D, BnaA08g18630D, BnaA06g30650D, BNAC01G32640D, BnaA04g08200D, BnaC06g41180D, BNAC08G42060D, BnaA05g17200D, BnaC09g35440D,
BnaC09g48260D, BnaC04g52720D, BnaA08g25450D, BnaC06g03620D, BnaC08g32290D, BnaC02g32630D, BnaC01g03280D, BnaC09g36500D, BnaC01g12410D, BnaC01g33930D, BnaC01g12460D, BnaA03g06060D, BnaA07g23560D, BnaA03g08580D, BnaC06g23130D, BnaA06g15620D, BnaA09g09860D, BnaC05g46770D, BnaA08g15700D, BnaCnng69240D, BnaA09g05550D, BnaA03g55630D, BnaCnng68520D, BnaC02g13040D, BnaA03g46930D,
BnaC08g12270D, BnaC01g14310D, BnaA01g14870D, BnaC09g19030D, BnaA10g27890D, BnaC05g06150D, BnaC06g41190D, BnaA03g48610D, BnaA02g00120D, BnaA09g09110D, BnaA09g13090D, BnaA09g01090D, BnaA03g45610D, BnaA09g38230D, BnaC08g00070D, BnaA05g17190D, BnaA06g13170D, BnaC02g04220D, BnaC05g28230D, BnaA01g20960D, BnaC07g24870D, BnaC06g15310D, BnaA06g33020D, BnaA03g40920D, BnaA06g02550D,
BnaC09g46970D, BnaAnng29010D, BnaA05g25020D, BnaC03g11440D, BnaA03g39260D, BnaAnng31770D, BnaC03g32010D, BnaC03g56630D, BnaC07g25950D, BnaC03g08830D, BnaA09g05540D, BnaA04g24810D, BnaC09g44840D, BnaA05g24790D, BnaA01g27140D, BnaA02g06480D, BnaA07g28700D, BnaA02g25260D, BnaA08g14310D, BnaA10g29220D, BnaC03g02440D, BnaC05g50510D, BnaC05g35290D, BnaA03g22210D, BnaA02g04000D,
BnaAnng31780D, BnaC04g00310D, BnaC07g23430D, BnaA01g01940D, BnaC05g46400D, BnaA06g13290D, BnaC02g41910D, BnaC09g05870D
